Organism: Crocosphaera chwakensis CCY0110. Proteins placed by automatic annotation (unreviewed entries).

Sub-pathway: isopentenyl diphosphate from 1-deoxy-D-xylulose 5-phosphate
Step 1 of 6: 1-deoxy-D-xylulose-5-phosphate reductoisomerase (EC 1.1.1.267). Genes: dxr (CY0110_21977, A3IKU1)
  2-C-methyl-D-erythritol 4-phosphate + NADP(+) = 1-deoxy-D-xylulose 5-phosphate + NADPH + H(+) [RHEA:13717]
Step 2 of 6: 2-C-methyl-D-erythritol 4-phosphate cytidylyltransferase (EC 2.7.7.60). Genes: ispD (CY0110_09475, A3IXN3)
  2-C-methyl-D-erythritol 4-phosphate + CTP + H(+) = 4-CDP-2-C-methyl-D-erythritol + diphosphate [RHEA:13429]
Step 3 of 6: 4-(cytidine 5'-diphospho)-2-C-methyl-D-erythritol kinase (EC 2.7.1.148). Genes: ispE (CY0110_28454, A3IMJ9)
  4-CDP-2-C-methyl-D-erythritol + ATP = 4-CDP-2-C-methyl-D-erythritol 2-phosphate + ADP + H(+) [RHEA:18437]
Step 4 of 6: 2-C-methyl-D-erythritol 2,4-cyclodiphosphate synthase (EC 4.6.1.12). Genes: ispF (CY0110_05427, A3IQ45)
  4-CDP-2-C-methyl-D-erythritol 2-phosphate = 2-C-methyl-D-erythritol 2,4-cyclic diphosphate + CMP [RHEA:23864]
Step 5 of 6: (E)-4-hydroxy-3-methylbut-2-enyl-diphosphate synthase (ferredoxin) (EC 1.17.7.1). Genes: ispG (CY0110_21962, A3IKT8)
  (2E)-4-hydroxy-3-methylbut-2-enyl diphosphate + 2 oxidized [2Fe-2S]-[ferredoxin] + H2O = 2-C-methyl-D-erythritol 2,4-cyclic diphosphate + 2 reduced [2Fe-2S]-[ferredoxin] + H(+) [RHEA:26119]
Step 6 of 6: 4-hydroxy-3-methylbut-2-enyl diphosphate reductase (EC 1.17.7.4). Genes: ispH (CY0110_08931, A3IW72)
  dimethylallyl diphosphate + 2 oxidized [2Fe-2S]-[ferredoxin] + H2O = (2E)-4-hydroxy-3-methylbut-2-enyl diphosphate + 2 reduced [2Fe-2S]-[ferredoxin] + 2 H(+) [RHEA:24825]
  isopentenyl diphosphate + 2 oxidized [2Fe-2S]-[ferredoxin] + H2O = (2E)-4-hydroxy-3-methylbut-2-enyl diphosphate + 2 reduced [2Fe-2S]-[ferredoxin] + 2 H(+) [RHEA:24488]

Pathway: isopentenyl diphosphate biosynthesis via DXP pathway (isoprenoid biosynthesis) in Crocosphaera chwakensis CCY0110.
